TCA cycle, glyoxylate bypass in Subtercola endophyticus AK-R2A1-2

Genome GCF_021044565.1 (Actinomycetota); 2 of 2 orthologous groups present.

- AceA, Isocitrate lyase (COG2224; EC 4.1.3.1): LQ955_RS13115 (WP_231024959.1, 531 aa)
- AceB, Malate synthase (COG2225; EC 2.3.3.9): LQ955_RS13105 (WP_231024957.1, 731 aa), LQ955_RS13110 (WP_231024958.1, 542 aa)
